# ICE2
Organism: Homo sapiens
Evidence: text mining, prediction, high-throughput screens or automatic expansion of pathway diagrams; not curated as such by hand
Identifier: Q659A1
Protein name: Little elongation complex subunit 2

Text-mined or predicted regulation:
1. E2F4 (Transcription factor E2F4) regulates transcription of ICE2 [HTRIdb, PAZAR, DoRothEA confidence D; PMID 17531812]
2. Transcription factors without a cited paper, each regulates transcription of ICE2: CEBPA, CTCF, ETS1, FOXA1, HNF4A, MITF, SOX2, TFAP2C [PAZAR, DoRothEA confidence D]; STAT1 [JASPAR, PAZAR, DoRothEA confidence C]